Organism: Desulfofarcimen acetoxidans DSM 771. Proteins placed by automatic annotation (unreviewed entries).

Sub-pathway: ppGpp from GTP
Step 1 of 2: GTP diphosphokinase (EC 2.7.6.5). Genes: Dtox_2287 (C8VZX3)
  GTP + ATP = guanosine 3'-diphosphate 5'-triphosphate + AMP [RHEA:22088]

Pathway: ppGpp biosynthesis (purine metabolism) in Desulfofarcimen acetoxidans DSM 771.
